# Valine, leucine and isoleucine biosynthesis - Tolypothrix tenuis
KEGG pathway ttq00290
Organism: Tolypothrix tenuis (Prokaryotes > Bacteria > Cyanobacteriota > Tolypothrix)
The steps and any description are KEGG's general ones. This genome's genes are matched to them by orthology.
Class: Metabolism > Amino acid metabolism

Leucine biosynthesis, 2-oxoisovalerate => 2-oxoisocaproate (module M00432, complete in this genome)
(1) 3-Methyl-2-oxobutanoic acid + Acetyl-CoA => alpha-Isopropylmalate. alpha-Isopropylmalate + CoA <=> Acetyl-CoA + 3-Methyl-2-oxobutanoic acid + H2O (R01213, EC 2.3.3.13). Catalysed by 2-isopropylmalate synthase: NIES37_24550, NIES37_47380.
(2) alpha-Isopropylmalate <=> (2R,3S)-3-Isopropylmalate. alpha-Isopropylmalate <=> 2-Isopropylmaleate + H2O (R03968, EC 4.2.1.33). Catalysed by 3-isopropylmalate/(R)-2-methylmalate dehydratase large subunit: NIES37_66520; 3-isopropylmalate/(R)-2-methylmalate dehydratase small subunit: NIES37_66530. Then: (2R,3S)-3-Isopropylmalate <=> 2-Isopropylmaleate + H2O (R04001, EC 4.2.1.33). Catalysed by 3-isopropylmalate/(R)-2-methylmalate dehydratase large subunit: NIES37_66520; 3-isopropylmalate/(R)-2-methylmalate dehydratase small subunit: NIES37_66530.
(3) (2R,3S)-3-Isopropylmalate => 4-Methyl-2-oxopentanoate. (2R,3S)-3-Isopropylmalate + NAD+ <=> (2S)-2-Isopropyl-3-oxosuccinate + NADH + H+ (R04426, EC 1.1.1.85). Catalysed by 3-isopropylmalate dehydrogenase: NIES37_30940. Then: 4-Methyl-2-oxopentanoate + CO2 <=> (2S)-2-Isopropyl-3-oxosuccinate (R01652). Non-enzymatic.

Valine/isoleucine biosynthesis, pyruvate => valine / 2-oxobutanoate => isoleucine (module M00019, partly present)
(1) Pyruvate => (S)-2-Acetolactate. (S)-2-Acetolactate + CO2 <=> 2 Pyruvate (R00226, EC 2.2.1.6). Catalysed by acetolactate synthase I/II/III large subunit: NIES37_08250, NIES37_65940; acetolactate synthase I/III small subunit: ilvH (NIES37_57340).
(2) (S)-2-Acetolactate <=> 3-Hydroxy-3-methyl-2-oxobutanoic acid (R05071, EC 1.1.1.86). Catalysed by ketol-acid reductoisomerase: NIES37_34050.
(3) 3-Hydroxy-3-methyl-2-oxobutanoic acid <=> (R)-2,3-Dihydroxy-3-methylbutanoate. (R)-2,3-Dihydroxy-3-methylbutanoate + NADP+ <=> 3-Hydroxy-3-methyl-2-oxobutanoic acid + NADPH + H+ (R04440, EC 1.1.1.86). Catalysed by ketol-acid reductoisomerase: NIES37_34050.
Alternative to steps 2-3: (S)-2-Acetolactate => (R)-2,3-Dihydroxy-3-methylbutanoate. (R)-2,3-Dihydroxy-3-methylbutanoate + NADP+ <=> (S)-2-Acetolactate + NADPH + H+ (R04439, EC 1.1.1.86). Catalysed by ketol-acid reductoisomerase: NIES37_34050.
(4) (R)-2,3-Dihydroxy-3-methylbutanoate => 3-Methyl-2-oxobutanoic acid. (R)-2,3-Dihydroxy-3-methylbutanoate <=> 3-Methyl-2-oxobutanoic acid + H2O (R04441, EC 4.2.1.9). Catalysed by dihydroxy-acid dehydratase: NIES37_43460, NIES37_62190.
(5) 3-Methyl-2-oxobutanoic acid => L-Valine. Reaction R01214. No gene is listed for this step.
(6) New starting compound: 2-Oxobutanoate => (S)-2-Aceto-2-hydroxybutanoate. Pyruvate + 2-Oxobutanoate <=> (S)-2-Aceto-2-hydroxybutanoate + CO2 (R08648, EC 2.2.1.6). Catalysed by acetolactate synthase I/II/III large subunit: NIES37_08250, NIES37_65940; acetolactate synthase I/III small subunit: ilvH.
(7) (S)-2-Aceto-2-hydroxybutanoate <=> (R)-3-Hydroxy-3-methyl-2-oxopentanoate (R05069, EC 1.1.1.86). Catalysed by ketol-acid reductoisomerase: NIES37_34050.
(8) (R)-3-Hydroxy-3-methyl-2-oxopentanoate <=> (R)-2,3-Dihydroxy-3-methylpentanoate. (R)-2,3-Dihydroxy-3-methylpentanoate + NADP+ <=> (R)-3-Hydroxy-3-methyl-2-oxopentanoate + NADPH + H+ (R05068, EC 1.1.1.86). Catalysed by ketol-acid reductoisomerase: NIES37_34050.
(9) (R)-2,3-Dihydroxy-3-methylpentanoate => (S)-3-Methyl-2-oxopentanoic acid. (R)-2,3-Dihydroxy-3-methylpentanoate <=> (S)-3-Methyl-2-oxopentanoic acid + H2O (R05070, EC 4.2.1.9). Catalysed by dihydroxy-acid dehydratase: NIES37_43460, NIES37_62190.
(10) (S)-3-Methyl-2-oxopentanoic acid => L-Isoleucine. Reaction R02199. No gene is listed for this step.

Isoleucine biosynthesis, pyruvate => 2-oxobutanoate (module M00535, partly present)
(1) Pyruvate => (R)-2-Methylmalate. Reaction R07399. No gene is listed for this step.
(2) (R)-2-Methylmalate => 2-Methylmaleate. (R)-2-Methylmalate <=> 2-Methylmaleate + H2O (R03896, EC 4.2.1.35). Catalysed by 3-isopropylmalate/(R)-2-methylmalate dehydratase large subunit: NIES37_66520; 3-isopropylmalate/(R)-2-methylmalate dehydratase small subunit: NIES37_66530.
(3) 2-Methylmaleate => D-erythro-3-Methylmalate. 2-Methylmaleate + H2O <=> D-erythro-3-Methylmalate (R03898, EC 4.2.1.35). Catalysed by 3-isopropylmalate/(R)-2-methylmalate dehydratase large subunit: NIES37_66520; 3-isopropylmalate/(R)-2-methylmalate dehydratase small subunit: NIES37_66530.
(4) D-erythro-3-Methylmalate => 2-Oxobutanoate. 2-Oxobutanoate + CO2 + NADH + H+ <=> D-erythro-3-Methylmalate + NAD+ (R00994, EC 1.1.1.85). Catalysed by 3-isopropylmalate dehydrogenase: NIES37_30940.

Further reactions
L-Threonine => 2-Oxobutanoate. L-Threonine <=> 2-Oxobutanoate + Ammonia (R00996, EC 4.3.1.19). Catalysed by threonine dehydratase: NIES37_29430.
3-Methyl-2-oxobutanoic acid <=> L-Valine. L-Valine + Pyruvate <=> 3-Methyl-2-oxobutanoic acid + L-Alanine (R01215, EC 2.6.1.66). Catalysed by valine--pyruvate aminotransferase: avtA (NIES37_63610).

Modules complete in this genome
Leucine biosynthesis, 2-oxoisovalerate => 2-oxoisocaproate (M00432)
